GMP biosynthesis in Cytospora schulzeri

Class: Purine metabolism. Proteins placed by automatic annotation (unreviewed entries).

Sub-pathway: GMP from XMP (L-Gln route)
Step 1 of 1: GMP synthase (glutamine-hydrolyzing) (EC 6.3.5.2). Genes: VMCG_00934 (A0A423X6J4)
  XMP + L-glutamine + ATP + H2O = GMP + L-glutamate + AMP + diphosphate + 2 H(+) [RHEA:11680]
